N-acetylneuraminate degradation in Bifidobacterium choerinum

Class: Amino-sugar metabolism. Proteins placed by automatic annotation (unreviewed entries).

Sub-pathway: D-fructose 6-phosphate from N-acetylneuraminate
Step 5 of 5: glucosamine-6-phosphate deaminase (EC 3.5.99.6). Genes: nagB (BCHO_1257, A0A087ADC4)
  alpha-D-glucosamine 6-phosphate + H2O = beta-D-fructose 6-phosphate + NH4(+) [RHEA:12172]
